TCA cycle, glyoxylate bypass in Mameliella alba KU6B

Genome GCF_011405015.1 (Alphaproteobacteria); 1 of 2 orthologous groups present.

- AceB, Malate synthase (COG2225; EC 2.3.3.9): KU6B_RS15735 (WP_069209590.1, 716 aa)
Not found in this genome: AceA (COG2224)
